Organism: Actinoplanes missouriensis 431. Proteins placed by automatic annotation (unreviewed entries).

Sub-pathway: D-glyceraldehyde 3-phosphate and glycerone phosphate from D-glucose
Step 2 of 4: glucose-6-phosphate isomerase (EC 5.3.1.9). Genes: pgi (AMIS_49140, I0HAU7)
  alpha-D-glucose 6-phosphate = beta-D-fructose 6-phosphate [RHEA:11816]
Step 3 of 4: diphosphate--fructose-6-phosphate 1-phosphotransferase (EC 2.7.1.90). Genes: pfp (AMIS_14580, I0H0Z1)
  beta-D-fructose 6-phosphate + diphosphate = beta-D-fructose 1,6-bisphosphate + phosphate + H(+) [RHEA:13613]
Step 4 of 4: fructose-bisphosphate aldolase (EC 4.1.2.13). Genes: AMIS_1030 (I0GX36)
  beta-D-fructose 1,6-bisphosphate = D-glyceraldehyde 3-phosphate + dihydroxyacetone phosphate [RHEA:14729]

Sub-pathway: D-glyceraldehyde 3-phosphate from glycerone phosphate
Step 1 of 1: triose-phosphate isomerase (EC 5.3.1.1). Genes: tpiA (AMIS_16120, I0H1E5)
  D-glyceraldehyde 3-phosphate = dihydroxyacetone phosphate [RHEA:18585]

Sub-pathway: pyruvate from D-glyceraldehyde 3-phosphate
Step 2 of 5: phosphoglycerate kinase (EC 2.7.2.3). Genes: pgk (AMIS_16110, I0H1E4)
  (2R)-3-phosphoglycerate + ATP = (2R)-3-phospho-glyceroyl phosphate + ADP [RHEA:14801]
Step 3 of 5: phosphoglycerate mutase (2,3-diphosphoglycerate-dependent) (EC 5.4.2.11); phosphoglycerate mutase (2,3-diphosphoglycerate-independent) (EC 5.4.2.12). Genes: gpmA (AMIS_76010, I0HII4)
  (2R)-2-phosphoglycerate = (2R)-3-phosphoglycerate [RHEA:15901]
Step 4 of 5: phosphopyruvate hydratase (EC 4.2.1.11). Genes: eno (AMIS_7570, I0GYZ0)
  (2R)-2-phosphoglycerate = phosphoenolpyruvate + H2O [RHEA:10164]
Step 5 of 5: pyruvate kinase (EC 2.7.1.40). Genes: AMIS_15730 (I0H1A6)
  pyruvate + ATP = phosphoenolpyruvate + ADP + H(+) [RHEA:18157]

Pathway: glycolysis (carbohydrate degradation) in Actinoplanes missouriensis 431.
